Lipid A biosynthesis in Marixanthomonas SCSIO 43207

Genome GCF_019904255.1 (Bacteroidota); 8 of 9 orthologous groups present.

- LpxA, Acyl-[acyl carrier protein]--UDP-N-acetylglucosamine O-acyltransferase (COG1043; EC 2.3.1.129): INR76_RS08210 (WP_223107426.1, 163 aa), INR76_RS11420 (WP_223108093.1, 261 aa)
- LpxC, UDP-3-O-acyl-N-acetylglucosamine deacetylase (COG0774; EC 3.5.1.108): INR76_RS11425 (WP_223108094.1, 469 aa)
- LpxD, UDP-3-O-[3-hydroxymyristoyl] glucosamine N-acyltransferase (COG1044; EC 2.3.1.191): INR76_RS11410 (WP_223108091.1, 312 aa), INR76_RS11430 (WP_223108095.1, 341 aa)
- LpxB, Lipid A disaccharide synthetase (COG0763; EC 2.4.1.182): INR76_RS02140 (WP_223109026.1, 369 aa)
- LpxK, Tetraacyldisaccharide-1-P 4'-kinase (Lipid A 4'-kinase) (COG1663; EC 2.7.1.130): INR76_RS01130 (WP_223108796.1, 337 aa)
- KdsA, 3-deoxy-D-manno-octulosonic acid (KDO) 8-phosphate synthase (COG2877; EC 2.5.1.55): INR76_RS08170 (WP_223107419.1, 272 aa)
- KdtA, 3-deoxy-D-manno-octulosonic-acid transferase (COG1519; EC 2.4.99.12;EC 2.4.99.13): INR76_RS05355 (WP_223109628.1, 417 aa)
- LpxP, Palmitoleoyl-ACP: Kdo2-lipid-IV acyltransferase (COG1560; EC 2.3.1.242): INR76_RS09760 (WP_223107728.1, 291 aa)
Not found in this genome: KdsB (COG1212)
